Polyketide sugar unit biosynthesis - Roseomonas marmotae
KEGG pathway rmt00523
Organism: Roseomonas marmotae (Prokaryotes > Bacteria > Alphaproteobacteria > Roseomonas)
Derived from the reference map by orthology, which does not show that the pathway is active here.
Class: Metabolism > Metabolism of terpenoids and polyketides

dTDP-L-Rha biosynthesis, Glc-1P => dTDP-L-Rha (module M00793, partly present):
1. D-Glucose 1-phosphate => dTDP-glucose. dTTP + D-Glucose 1-phosphate <=> Diphosphate + dTDP-glucose (R02328, EC 2.7.7.24). Catalysed by glucose-1-phosphate thymidylyltransferase: rfbA (IAI58_10905).
2. dTDP-glucose => dTDP-4-oxo-6-deoxy-D-glucose. dTDP-glucose <=> dTDP-4-oxo-6-deoxy-D-glucose + H2O (R06513, EC 4.2.1.46). Catalysed by dTDP-glucose 4,6-dehydratase: rfbB (IAI58_09130).
3. dTDP-4-oxo-6-deoxy-D-glucose => dTDP-4-dehydro-beta-L-rhamnose. Reaction R06514. No gene is listed for this step.
4. dTDP-4-dehydro-beta-L-rhamnose => dTDP-L-rhamnose. Reaction R02777. No gene is listed for this step.

Further reactions:
- dTDP-6-deoxy-beta-L-talose <=> dTDP-L-rhamnose (R10279, EC 5.1.3.25). Catalysed by dTDP-L-rhamnose 4-epimerase: IAI58_17280.

Compounds on the reference map, across all species:
D-Glucose 1-phosphate; dTDP-4-dehydro-beta-L-rhamnose; dTDP-glucose; dTDP-6-deoxy-beta-L-talose; dTDP-L-rhamnose; dTDP-4-amino-4,6-dideoxy-D-glucose; dTDP-D-glucuronate; dTDP-3,4-dioxo-2,6-dideoxy-D-glucose; dTDP-D-fucose; dTDP-4-dimethylamino-4,6-dideoxy-5-C-methyl-D-allose; dTDP-4-oxo-5-C-methyl-L-rhamnose; dTDP-4-amino-4,6-dideoxy-5-C-methyl-D-allose; dTDP-4-oxo-6-deoxy-D-glucose; dTDP-3-oxo-6-deoxy-D-glucose; dTDP-3-oxo-4,6-dideoxy-D-glucose; dTDP-3-amino-3,4,6-trideoxy-D-glucose; dTDP-D-desosamine; dTDP-6-deoxy-D-allose; dTDP-3-methyl-4-oxo-2,6-dideoxy-L-allose; dTDP-L-mycarose; Maltol; dTDP-L-megosamine; dTDP-L-olivose; dTDP-L-oleandrose; dTDP-4-oxo-2,6-dideoxy-D-glucose; dTDP-3-amino-3,6-dideoxy-D-glucose; dTDP-4-oxo-6-deoxy-D-allose; dTDP-4-oxo-2,6-dideoxy-L-mannose; dTDP-4-oxo-2,6-dideoxy-D-allose; dTDP-D-mycaminose; dTDP-3-amino-2,3,6-trideoxy-4-keto-D-glucose; dTDP-5-dimethyl-L-lyxose; dTDP-3-oxo-2,6-dideoxy-D-glucose; dTDP-2,6-dideoxy-D-kanosamine; dTDP-D-angolosamine; dTDP-4-oxo-2,3,6-trideoxy-D-glucose; dTDP-4-amino-2,3,4,6-tetradeoxy-D-glucose; dTDP-D-forosamine; dTDP-3-methyl-4-oxo-2,6-dideoxy-D-glucose; dTDP-3-amino-3,6-dideoxy-alpha-D-galactopyranose; dTDP-3-dimethylamino-3,6-dideoxy-alpha-D-galactopyranose; dTDP-3-dehydro-6-deoxy-alpha-D-galactopyranose; dTDP-3-acetamido-3,6-dideoxy-alpha-D-galactopyranose; dTDP-alpha-D-fucofuranose; dTDP-3-O-methyl-4-oxo-2,6-dideoxy-L-mannose; dTDP-3-N,N-dimethylamino-2,3,6-trideoxy-4-keto-D-glucose; dTDP-3-N,N-dimethylamino-4-oxo-2,3,6-trideoxy-L-allose; dTDP-4-hydroxyamino-4,6-dideoxy-alpha-D-glucose; dTDP-4-deoxy-4-thio-alpha-D-digitoxose; dTDP-3-O-methyl-beta-L-rhamnose; dTDP-4-oxo-alpha-D-xylose; dTDP-4-oxo-2-deoxy-alpha-D-pentos-2-ene; dTDP-4-oxo-2-deoxy-beta-L-xylose; dTDP-4-amino-2,4-dideoxy-beta-L-xylose; dTDP-4-methylamino-2,4-dideoxy-beta-L-xylose; dTDP-4-ethylamino-3-O-methyl-2,4-dideoxy-L-threo-pentopyranose; dTDP-3-methyl-4-oxo-alpha-D-ribopyranose; dTDP-madurosamine

Related pathways:
- Novobiocin biosynthesis; Amino sugar and nucleotide sugar metabolism; Streptomycin biosynthesis
